A KEGG organism pathway
Organism: Macaca thibetana thibetana (Pere David's macaque) (Eukaryotes > Animals > Mammals > Primates)
The steps and any description are KEGG's general ones. This genome's genes are matched to them by orthology.

Interactions and regulation (reference wiring, genes placed by orthology):
Key: -> activation, -| inhibition, => induced expression, =| repressed expression, --- binding, -+- dissociation, ..> indirect effect, -/- lost interaction, ... state change.
Calcium cation -> PRKCA/PRKCB/PRKCG
Acetylcholine -> CHRM2; CHRM4; CHRNA7; CHRM1/CHRM3/CHRM5; CHRM5; CHRM3; CHRM1; CHRNA7 group (CHRNA7, CHRNA4, CHRNB2, CHRNA3, CHRNB4, CHRNA6)
CHRM2 -> GNAI3 group (GNAI3, GNAI2, GNAI1, GNAO1, GNB1, GNB2, GNB3, GNB4, GNB5, GNG2, GNG3, GNG4, GNG5, GNG7, GNG8, GNG10, GNG11, GNG12, GNG14, GNG13, GNGT1, GNGT2, 126935723 [GNG5], 126951422 [GNG5], 126955333 [GNG5])
GNAI3 group -| CACNA1A/CACNA1B
CHRM4 -> GNAI3 group
CHRM1 -> GNAQ/GNA11
GNAQ/GNA11 -> PLCB3 group (PLCB3, PLCB2, PLCB1, PLCB4)
PLCB3 group -> D-myo-Inositol 1,4,5-trisphosphate; Diacylglycerol
Diacylglycerol -> PRKCA/PRKCB/PRKCG
D-myo-Inositol 1,4,5-trisphosphate -> ITPR1/ITPR2/ITPR3
CHRM3 -> GNAQ/GNA11
CHRM5 -> GNAQ/GNA11
GNAI3 group -> KCNJ3/KCNJ6; PIK3CG/PIK3R5/PIK3R6
GNAI3 group -| ADCY1 group (ADCY1, ADCY2, ADCY3, ADCY4, ADCY5, ADCY6, ADCY7, ADCY8, ADCY9)
PIK3CG/PIK3R5/PIK3R6 -> HRAS/KRAS/NRAS (indirect effect)
HRAS/KRAS/NRAS -> MAP2K1 (indirect effect)
MAP2K1 -> MAPK1/MAPK3 (phosphorylation)
MAPK1/MAPK3 -> FOS
ADCY1 group -> 3',5'-Cyclic AMP
3',5'-Cyclic AMP -> PRKACG/PRKACA/PRKACB
PRKACG/PRKACA/PRKACB -> Sodium cation/Calcium cation
PRKACG/PRKACA/PRKACB -> ADCY1 group
PRKACG/PRKACA/PRKACB -> MAPK1/MAPK3 (indirect effect)
Sodium cation/Calcium cation -> CAMK2B group (CAMK2B, CAMK2D, CAMK2A, CAMK2G, CAMK4); FYN
FYN -> PIK3CA group (PIK3CA, PIK3CB, PIK3CD, PIK3R2, PIK3R1, PIK3R3)
PIK3CA group -> AKT2/AKT3/AKT1 (phosphorylation)
AKT2/AKT3/AKT1 -> BCL2
CAMK2B group -> MAPK1/MAPK3 (indirect effect)
MAPK1/MAPK3 -> CREB1 group (CREB1, ATF4, CREB3L4, CREB3L1, CREB3, CREB3L3, CREB3L2, CREB5) (indirect effect)
CHRNA7 group -> JAK2
JAK2 -> PIK3CA group

Genes:
CHAT (126963211): choline O-acetyltransferase [K00623; EC 2.3.1.6]
PIK3CA (126947557): phosphatidylinositol 4,5-bisphosphate 3-kinase catalytic subunit alpha isoform [K00922; EC 2.7.1.153]
PIK3CB (126948170): phosphatidylinositol 4,5-bisphosphate 3-kinase catalytic subunit beta isoform [K00922; EC 2.7.1.153]
PIK3CD (126952893): phosphatidylinositol 4,5-bisphosphate 3-kinase catalytic subunit delta isoform isoform X1 [K00922; EC 2.7.1.153]
ACHE (126950341): acetylcholinesterase [K01049; EC 3.1.1.7]
BCL2 (126941201): apoptosis regulator Bcl-2 [K02161]
PIK3R2 (126942202): phosphatidylinositol 3-kinase regulatory subunit beta isoform X1 [K02649]
PIK3R1 (126956531): phosphatidylinositol 3-kinase regulatory subunit alpha isoform X1 [K02649]
PIK3R3 (126961422): phosphatidylinositol 3-kinase regulatory subunit gamma isoform X1 [K02649]
PRKCA (126938340): protein kinase C alpha type isoform X1 [K02677; EC 2.7.11.13]
HRAS (126935869): GTPase HRas isoform X1 [K02833]
CHRM1 (126935320): muscarinic acetylcholine receptor M1 [K04129]
CHRM2 (126949684): muscarinic acetylcholine receptor M2 [K04130]
CHRM3 (126942792): muscarinic acetylcholine receptor M3 [K04131]
CHRM4 (126935753): muscarinic acetylcholine receptor M4 [K04132]
CHRM5 (126958839): muscarinic acetylcholine receptor M5 [K04133]
CACNA1A (126942455): voltage-dependent calcium channel P/Q type alpha-1A [K04344]
PRKACG (126937647): cAMP-dependent protein kinase catalytic subunit gamma [K04345; EC 2.7.11.11]
PRKACA (126942437): cAMP-dependent protein kinase catalytic subunit alpha isoform X1 [K04345; EC 2.7.11.11]
PRKACB (126963591): cAMP-dependent protein kinase catalytic subunit beta isoform X1 [K04345; EC 2.7.11.11]
GNG12 (126939573): guanine nucleotide-binding protein G(I)/G(S)/G(O) subunit gamma-12 [K04347]
GNG14 (126942836): guanine nucleotide-binding protein G(I)/G(S)/G(O) subunit gamma-12 [K04347]
MAP2K1 (126957976): mitogen-activated protein kinase kinase 1 [K04368; EC 2.7.12.2]
MAPK1 (126929669): mitogen-activated protein kinase 1 [K04371; EC 2.7.11.24]
MAPK3 (126944456): mitogen-activated protein kinase 3 isoform X1 [K04371; EC 2.7.11.24]
ATF4 (126963745): cyclic AMP-dependent transcription factor ATF-4 [K04374]
FOS (126959543): protein c-Fos [K04379]
JAK2 (126937558): Janus kinase 2 [K04447; EC 2.7.10.2]
AKT2 (126942032): RAC serine/threonine-protein kinase [K04456; EC 2.7.11.1]
AKT3 (126943096): RAC serine/threonine-protein kinase [K04456; EC 2.7.11.1]
AKT1 (126959416): RAC serine/threonine-protein kinase [K04456; EC 2.7.11.1]
CAMK2B (126950160): calcium/calmodulin-dependent protein kinase (CaM kinase) II [K04515; EC 2.7.11.17]
CAMK2D (126955622): calcium/calmodulin-dependent protein kinase (CaM kinase) II [K04515; EC 2.7.11.17]
CAMK2A (126956598): calcium/calmodulin-dependent protein kinase (CaM kinase) II [K04515; EC 2.7.11.17]
CAMK2G (126962427): calcium/calmodulin-dependent protein kinase (CaM kinase) II [K04515; EC 2.7.11.17]
GNAO1 (126943869): guanine nucleotide-binding protein G(o) subunit alpha [K04534]
GNB1 (126952008): guanine nucleotide-binding protein G(I)/G(S)/G(T) subunit beta-1 [K04536]
GNB2 (126950415): guanine nucleotide-binding protein G(I)/G(S)/G(T) subunit beta-2 [K04537]
GNB4 (126947562): guanine nucleotide-binding protein subunit beta-4 [K04538]
GNB5 (126959042): guanine nucleotide-binding protein subunit beta-5 [K04539]
GNG3 (126935530): guanine nucleotide-binding protein G(I)/G(S)/G(O) subunit gamma-3 [K04540]
GNG4 (126942604): guanine nucleotide-binding protein G(I)/G(S)/G(O) subunit gamma-4 [K04541]
126935723: guanine nucleotide-binding protein G(I)/G(S)/G(O) subunit gamma-5 [K04542]
126951422: guanine nucleotide-binding protein G(I)/G(S)/G(O) subunit gamma-5 [K04542]
126955333: guanine nucleotide-binding protein G(I)/G(S)/G(O) subunit gamma-5 [K04542]
GNG5 (126963646): guanine nucleotide-binding protein G(I)/G(S)/G(O) subunit gamma-5 [K04542]
GNG7 (126942881): guanine nucleotide-binding protein G(I)/G(S)/G(O) subunit gamma-7 [K04543]
GNG8 (126943523): guanine nucleotide-binding protein G(I)/G(S)/G(O) subunit gamma-8 [K04544]
GNG10 (126937751): guanine nucleotide-binding protein G(I)/G(S)/G(O) subunit gamma-10 [K04545]
GNG11 (126949943): guanine nucleotide-binding protein G(I)/G(S)/G(O) subunit gamma-11 [K04546]
GNG13 (126944893): guanine nucleotide-binding protein G(I)/G(S)/G(O) subunit gamma-13 [K04547]
GNGT1 (126949942): guanine nucleotide-binding protein G(T) subunit gamma-T1 [K04548]
GNGT2 (126939894): guanine nucleotide-binding protein G(I)/G(S)/G(O) subunit gamma-T2 [K04549]
GNAI3 (126929846): guanine nucleotide-binding protein G(i) subunit alpha [K04630]
GNAI2 (126948709): guanine nucleotide-binding protein G(i) subunit alpha [K04630]
GNAI1 (126949885): guanine nucleotide-binding protein G(i) subunit alpha [K04630]
GNAQ (126937577): guanine nucleotide-binding protein G(q) subunit alpha [K04634]
GNA11 (126942698): guanine nucleotide-binding protein subunit alpha-11 [K04635]
CHRNA3 (126960048): nicotinic acetylcholine receptor alpha-3 [K04805]
CHRNA4 (126929815): nicotinic acetylcholine receptor alpha-4 [K04806]
CHRNA6 (126960787): nicotinic acetylcholine receptor alpha-6 [K04808]
CHRNA7 (126957899): nicotinic acetylcholine receptor alpha-7 [K04809]
CHRNB2 (126933982): nicotinic acetylcholine receptor beta-2 [K04813]
CHRNB4 (126960077): nicotinic acetylcholine receptor beta-4 [K04815]
CACNA1B (126936874): voltage-dependent calcium channel N type alpha-1B [K04849]
CACNA1C (126930225): voltage-dependent calcium channel L type alpha-1C [K04850]
CACNA1D (126948779): voltage-dependent calcium channel L type alpha-1D [K04851]
CACNA1F (126945535): voltage-dependent calcium channel L type alpha-1F [K04853]
CACNA1S (126939641): voltage-dependent calcium channel L type alpha-1S [K04857]
KCNQ1 (126936017): potassium voltage-gated channel KQT-like subfamily member 1 [K04926]
KCNQ2 (126929809): potassium voltage-gated channel KQT-like subfamily member 2 [K04927]
KCNQ3 (126961346): potassium voltage-gated channel KQT-like subfamily member 3 [K04928]
KCNQ4 (126959457): potassium voltage-gated channel KQT-like subfamily member 4 [K04929]
KCNQ5 (126952116): potassium voltage-gated channel KQT-like subfamily member 5 [K04930]
ITPR1 (126947659): inositol 1,4,5-trisphosphate receptor type 1 isoform X1 [K04958]
ITPR2 (126930046): inositol 1,4,5-triphosphate receptor type 2 [K04959]
ITPR3 (126952707): inositol 1,4,5-trisphosphate receptor type 3 [K04960]
KCNJ2 (126938258): potassium inwardly-rectifying channel subfamily J member 2 [K04996]
KCNJ3 (126932833): potassium inwardly-rectifying channel subfamily J member 3 [K04997]
KCNJ6 (126950710): potassium inwardly-rectifying channel subfamily J member 6 [K05000]
KCNJ12 (126939040): potassium inwardly-rectifying channel subfamily J member 12/18 [K05005]
KCNJ14 (126943576): potassium inwardly-rectifying channel subfamily J member 14 [K05007]
FYN (126953590): tyrosine-protein kinase Fyn isoform X1 [K05703; EC 2.7.10.2]
PLCB3 (126935554): 1-phosphatidylinositol 4,5-bisphosphate phosphodiesterase beta-3 [K05858; EC 3.1.4.11]
PLCB2 (126959796): 1-phosphatidylinositol 4,5-bisphosphate phosphodiesterase beta-2 isoform X1 [K05858; EC 3.1.4.11]
PLCB1 (126964414): 1-phosphatidylinositol 4,5-bisphosphate phosphodiesterase beta-1 isoform X1 [K05858; EC 3.1.4.11]
PLCB4 (126964415): 1-phosphatidylinositol 4,5-bisphosphate phosphodiesterase beta-4 isoform X1 [K05858; EC 3.1.4.11]
CAMK4 (126956231): calcium/calmodulin-dependent protein kinase IV [K05869; EC 2.7.11.17]
CREB1 (126933094): cyclic AMP-responsive element-binding protein 1 isoform X1 [K05870]
GNB3 (126930448): guanine nucleotide-binding protein G(I)/G(S)/G(T) subunit beta-3 [K07825]
GNG2 (126958548): guanine nucleotide-binding protein G(I)/G(S)/G(O) subunit gamma-2 [K07826]
KRAS (126931572): GTPase KRas [K07827]
NRAS (126930824): GTPase NRas [K07828]
ADCY1 (126950155): adenylate cyclase 1 [K08041; EC 4.6.1.1]
ADCY2 (126956053): adenylate cyclase 2 [K08042; EC 4.6.1.1]
ADCY3 (126933644): adenylate cyclase 3 [K08043; EC 4.6.1.1]
ADCY4 (126958798): adenylate cyclase 4 [K08044; EC 4.6.1.1]
ADCY5 (126949094): adenylate cyclase 5 [K08045; EC 4.6.1.1]
ADCY6 (126930150): adenylate cyclase 6 [K08046; EC 4.6.1.1]
ADCY7 (126944901): adenylate cyclase 7 [K08047; EC 4.6.1.1]
ADCY8 (126961343): adenylate cyclase 8 [K08048; EC 4.6.1.1]
ADCY9 (126944580): adenylate cyclase 9 [K08049; EC 4.6.1.1]
CREB5 (126950050): cyclic AMP-responsive element-binding protein 5 [K09047]
CREB3L4 (126934237): cyclic AMP-responsive element-binding protein 3 [K09048]
CREB3L1 (126935751): cyclic AMP-responsive element-binding protein 3 [K09048]
CREB3 (126938066): cyclic AMP-responsive element-binding protein 3 [K09048]
CREB3L3 (126942639): cyclic AMP-responsive element-binding protein 3 [K09048]
CREB3L2 (126951142): cyclic AMP-responsive element-binding protein 3 [K09048]
SLC5A7 (126933941): high affinity choline transporter 1 [K14387]
SLC18A3 (126963215): vesicular acetylcholine transporter [K14636]
PRKCB (126944386): classical protein kinase C beta type [K19662; EC 2.7.11.13]
PRKCG (126943319): classical protein kinase C gamma type [K19663; EC 2.7.11.13]
PIK3CG (126951240): phosphatidylinositol 4,5-bisphosphate 3-kinase catalytic subunit gamma isoform [K21289; EC 2.7.1.153]
PIK3R5 (126939669): phosphoinositide 3-kinase regulatory subunit 5 isoform X1 [K21290]
PIK3R6 (126939670): phosphoinositide 3-kinase regulatory subunit 6 [K21290]

Name of this pathway: Cholinergic synapse - Macaca thibetana thibetana (Pere David's macaque)
KEGG pathway mthb04725
Class: Organismal Systems > Nervous system
